N-acetylneuraminate degradation in Flavimaricola marinus

Class: Amino-sugar metabolism. Proteins placed by automatic annotation (unreviewed entries).

Sub-pathway: D-fructose 6-phosphate from N-acetylneuraminate
Step 3 of 5: N-acylglucosamine-6-phosphate 2-epimerase (EC 5.1.3.9); N-acylmannosamine kinase (EC 2.7.1.60). Genes: nanE (LOM8899_03032, A0A238LH57)
  an N-acyl-D-glucosamine 6-phosphate = an N-acyl-D-mannosamine 6-phosphate [RHEA:23932]
  an N-acyl-D-mannosamine + ATP = an N-acyl-D-mannosamine 6-phosphate + ADP + H(+) [RHEA:23832]
